One subsystem of Path2Models BMID000000141339, a genome-scale metabolic model of Anolis carolinensis: 35 reactions and 60 genes.
The model assigns no subsystems; reactions are grouped by the KEGG pathway of their KEGG reaction, so a group may be only a fragment of its pathway. Arrows are two-way because the pipeline did not curate directions.

reaction | equation | compartment | EC | gene rule | PMID
D-glyceraldehyde-3-phosphate aldose-ketose-isomerase | glycerone phosphate <=> D-glyceraldehyde 3-phosphate | intracellular | 5.3.1.1 | tpi1 | -
myo-Inositol:oxygen oxidoreductase | H(+) + H2O + D-glucopyranuronate <=> myo-inositol + dioxygen | intracellular | 1.13.99.1 | miox | -
1D-myo-Inositol 4-phosphate phosphohydrolase | H2O + 1D-myo-inositol 4-phosphate(2-) <=> myo-inositol + phosphate | intracellular | 3.1.3.25 | impa1 or bpnt2 | -
1D-myo-Inositol 3-phosphate phosphohydrolase | H2O + 1D-myo-inositol 3-phosphate(2-) <=> myo-inositol + phosphate | intracellular | 3.1.3.25 | impa1 or bpnt2 | -
1D-myo-Inositol 1-phosphate phosphohydrolase | H2O + 1D-myo-inositol 1-phosphate(2-) <=> myo-inositol + phosphate | intracellular | 3.1.3.25 | impa1 or bpnt2 | -
CDP-diacylglycerol:myo-inositol 3-phosphatidyltransferase | H(+) + CMP + a 1-phosphatidyl-1D-myo-inositol <=> myo-inositol + a CDP-diacylglycerol | intracellular | 2.7.8.11 | cdipt | -
Phosphatidylinositol-3,4,5-trisphosphate 3-phosphohydrolase | H2O + 1-phosphatidyl-1D-myo-inositol 3,4,5-trisphosphate <=> 1-phosphatidyl-1D-myo-inositol 3,4-bisphosphate + phosphate | intracellular | 3.1.3.67, 3.1.3.86 | pten or inppl1 or inpp5d | -
ATP:1-phosphatidyl-1D-myo-inositol-5-phosphate 4-phosphotransferase | H(+) + 1-phosphatidyl-1D-myo-inositol 3,4-bisphosphate + ADP <=> ATP + 1-phosphatidyl-1D-myo-inositol 5-phosphate(3-) | intracellular | 2.7.1.149 | pip4k2a or pip4k2b or pip4k2c | -
ATP:1-phosphatidyl-1D-myo-inositol 3-phosphotransferase | H(+) + 1-phosphatidyl-1D-myo-inositol 5-phosphate(3-) + ADP <=> ATP + a 1-phosphatidyl-1D-myo-inositol | intracellular | 2.7.1.137 | pik3c3 or mtm1 or pik3r5 or pik3r3 or pik3r1 | -
ATP:1-Phosphatidyl-1D-myo-inositol 4-phosphotransferase | H(+) + 1-phosphatidyl-1D-myo-inositol 4-phosphate + ADP <=> ATP + a 1-phosphatidyl-1D-myo-inositol | intracellular | 2.7.1.67 | pi4ka or pi4k2b or pi4kb or pi4k2a | -
1-Phosphatidyl-1D-myo-inositol 3-phosphate 3-phosphohydrolase | H2O + 1-phosphatidyl-1D-myo-inositol 5-phosphate(3-) <=> a 1-phosphatidyl-1D-myo-inositol + phosphate | intracellular | 3.1.3.-, 3.1.3.64 | mtm1 or pik3c3 | -
1-Phosphatidyl-D-myo-inositol inositolphosphohydrolase | H2O + a 1-phosphatidyl-1D-myo-inositol <=> 1,2-diacyl-sn-glycerol + 1D-myo-inositol 1-phosphate(2-) | intracellular | 3.1.4.3, 4.6.1.13 | LOC100567546 | -
1-Phosphatidyl-1D-myo-inositol-4,5-bisphosphate inositoltrisphosphohydrolase | H2O + 1-phosphatidyl-1D-myo-inositol 3,4-bisphosphate <=> H(+) + 1D-myo-inositol 1,4,5-trisphosphate + 1,2-diacyl-sn-glycerol | intracellular | 3.1.4.11 | plcb2 or plce1 or plcd4 or LOC100555994 or plcg1 or plcd3 or plcb4 or plcg2 or plcb1 or LOC100566976 or plcd1 or plcb3 | -
ATP:1D-myo-inositol-1,4,5-trisphosphate 6-phosphotransferase | H(+) + 1D-myo-inositol 1,4,5,6-tetrakisphosphate(8-) + ADP <=> 1D-myo-inositol 1,4,5-trisphosphate + ATP | intracellular | 2.7.1.151 | ipmk | -
D-myo-Inositol 1,3,4,5-tetrakisphosphate 3-phosphohydrolase | H2O + 1D-myo-inositol 1,3,4,5-tetrakisphosphate(8-) <=> 1D-myo-inositol 1,4,5-trisphosphate + phosphate | intracellular | 3.1.3.62 | minpp1 | -
ATP:1D-myo-inositol-1,4,5-trisphosphate 3-phosphotransferase | H(+) + 1D-myo-inositol 1,3,4,5-tetrakisphosphate(8-) + ADP <=> 1D-myo-inositol 1,4,5-trisphosphate + ATP | intracellular | 2.7.1.127 | itpkb or itpka | -
D-myo-Inositol-1,4,5-trisphosphate 5-phosphohydrolase | H2O + 1D-myo-inositol 1,4,5-trisphosphate <=> 1D-myo-inositol 1,4-bisphosphate(4-) + phosphate | intracellular | 3.1.3.56 | inpp5a or inpp5j | -
D-myo-Inositol-1,4-bisphosphate 1-phosphohydrolase | 1D-myo-inositol 1,4-bisphosphate(4-) + H2O <=> 1D-myo-inositol 4-phosphate(2-) + phosphate | intracellular | 3.1.3.57 | inpp1 | -
D-myo-Inositol-1,3-bisphosphate 3-phosphohydrolase | 1D-myo-inositol 1-phosphate(2-) + phosphate <=> D-myo-inositol (2,4) bisphosphate + H2O | intracellular | 3.1.3.64 | mtm1 | -
ATP:1-phosphatidyl-1D-myo-inositol-3-phosphate 5-phosphotransferase | H(+) + ADP + 1-phosphatidyl-1D-myo-inositol 3,5-bisphosphate <=> ATP + 1-phosphatidyl-1D-myo-inositol 5-phosphate(3-) | intracellular | 2.7.1.150 | pikfyve | -
1-phosphatidyl-1D-myo-inositol-3,4-bisphosphate 4-phosphohydrolase | H2O + 1-phosphatidyl-1D-myo-inositol 3,4-bisphosphate <=> 1-phosphatidyl-1D-myo-inositol 5-phosphate(3-) + phosphate | intracellular | 3.1.3.66, 3.1.3.78 | inpp4a or inpp4b | -
Phosphatidyl-myo-inositol-4,5-bisphosphate 4-phosphohydrolase | H2O + 1-phosphatidyl-1D-myo-inositol 3,4-bisphosphate <=> 1-phosphatidyl-1D-myo-inositol 4-phosphate + phosphate | intracellular | 3.1.3.36, 3.1.3.64 | inpp5e or inpp5b or synj2 or ocrl or synj1 or pip5k1a or pip5k1b or mtm1 | -
ATP:1-phosphatidyl-1D-myo-inositol-4-phosphate 5-phosphotransferase | H(+) + 1-phosphatidyl-1D-myo-inositol 3,4-bisphosphate + ADP <=> 1-phosphatidyl-1D-myo-inositol 4-phosphate + ATP | intracellular | 2.7.1.154, 2.7.1.68 | pip5k1a or pip5k1b or pik3c2a or pik3c2b or inpp5e or inpp5b or synj2 or ocrl or synj1 or pik3r5 or pik3r3 or pik3r1 | -
ATP:1-phosphatidyl-1D-myo-inositol-4,5-bisphosphate 3-phosphotransferase | H(+) + ADP + 1-phosphatidyl-1D-myo-inositol 3,4,5-trisphosphate <=> 1-phosphatidyl-1D-myo-inositol 3,4-bisphosphate + ATP | intracellular | 2.7.1.153 | pik3cg or pik3ca or pik3cb or pik3cd or pik3r5 or pik3r3 or pik3r1 | -
D-myo-Inositol 1,3,4,5-tetrakisphosphate 5-phosphohydrolase | H2O + 1D-myo-inositol 1,3,4,5-tetrakisphosphate(8-) <=> 1D-myo-inositol 1,3,4-trisphosphate(6-) + phosphate | intracellular | 3.1.3.56 | inpp5a or inpp5j | -
ATP:1D-myo-inositol-1,3,4-trisphosphate 5-phosphotransferase | H(+) + 1D-myo-inositol 1,3,4,5-tetrakisphosphate(8-) + ADP <=> ATP + 1D-myo-inositol 1,3,4-trisphosphate(6-) | intracellular | 2.7.1.134, 2.7.1.159 | itpk1 | -
ATP:1D-myo-inositol-1,3,4-trisphosphate 6-phosphotransferase | H(+) + ADP + myo-inositol 1,3,4,6-tetrakisphosphate(8-) <=> ATP + 1D-myo-inositol 1,3,4-trisphosphate(6-) | intracellular | 2.7.1.127, 2.7.1.134, 2.7.1.159 | itpk1 | -
D-myo-Inositol 1,3,4-trisphosphate 1-phosphohydrolase | H2O + 1D-myo-inositol 1,3,4-trisphosphate(6-) <=> D-myo-inositol (3,4)-bisphosphate + phosphate | intracellular | 3.1.3.57 | inpp1 | -
D-myo-Inositol-3,4-bisphosphate 4-phosphohydrolase | H2O + D-myo-inositol (3,4)-bisphosphate <=> 1D-myo-inositol 3-phosphate(2-) + phosphate | intracellular | 3.1.3.66 | inpp4a or inpp4b | -
1D-myo-inositol-3-phosphate lyase (isomerizing) | beta-D-glucose 6-phosphate(2-) <=> 1D-myo-inositol 3-phosphate(2-) | intracellular | 5.5.1.4 | isyna1 | -
ATP:1D-myo-inositol 1,3,4,5,6-pentakisphosphate 2-phosphotransferase | H(+) + 1D-myo-inositol hexakisphosphate + ADP <=> ATP + myo-inositol 1,3,4,5,6-pentakisphosphate(10-) | intracellular | 2.7.1.158 | ippk | -
ATP:1D-myo-inositol-1,4,5-trisphosphate 6-phosphotransferase | H(+) + ADP + myo-inositol 1,3,4,5,6-pentakisphosphate(10-) <=> 1D-myo-inositol 1,4,5,6-tetrakisphosphate(8-) + ATP | intracellular | 2.7.1.134, 2.7.1.151 | ipmk | -
ATP:1D-myo-inositol-3,4,5,6-tetrakisphosphate 1-phosphotransferase | H(+) + ADP + myo-inositol 1,3,4,5,6-pentakisphosphate(10-) <=> 1D-myo-inositol 3,4,5,6-tetrakisphosphate(8-) + ATP | intracellular | 2.7.1.134, 2.7.1.151 | itpk1 | -
3-Oxopropanoate:NAD+ oxidoreductase (decarboxylating, CoA-acetylating) | CoA + 3-oxopropanoate + NAD(+) <=> NADH(2-) + CO(2) + acetyl-CoA(4-) | intracellular | 1.2.1.-, 1.2.1.18, 1.2.1.27 | aldh6a1 | -
3-Oxopropanoate:NADP+ oxidoreductase (decarboxylating, CoA-acetylating) | CO(2) + acetyl-CoA(4-) + NADPH <=> CoA + 3-oxopropanoate + NADP(+) | intracellular | 1.2.1.-, 1.2.1.18 | aldh6a1 | -

Subsystem: Inositol phosphate metabolism